Enterobactin biosynthesis in Alcanivorax sediminis

Class: Siderophore biosynthesis. Proteins placed by automatic annotation (unreviewed entries).

Member. Genes: GFN93_06970 (A0A6N7LRG6)
  apo-[aryl-carrier protein] + CoA = holo-[aryl-carrier protein] + adenosine 3',5'-bisphosphate + H(+) [RHEA:48404]
  apo-[peptidyl-carrier protein] + CoA = holo-[peptidyl-carrier protein] + adenosine 3',5'-bisphosphate + H(+) [RHEA:46228]
